Pyruvate fermentation to lactate in Kandleria vitulina DSM 20405

Class: Fermentation. Proteins placed by automatic annotation (unreviewed entries).

Sub-pathway: (S)-lactate from pyruvate
Step 1 of 1: L-lactate dehydrogenase (EC 1.1.1.27). Genes: ldh (IV49_GL001452, A0A0R2HF02)
  (S)-lactate + NAD(+) = pyruvate + NADH + H(+) [RHEA:23444]
